A KEGG organism pathway
Organism: Entamoeba dispar (Eukaryotes > Protists > Amoebozoa > Entamoeba)
The steps and any description are KEGG's general ones. This genome's genes are matched to them by orthology.

## Interactions and regulation (reference wiring, genes placed by orthology)
* Key: -> activation, -| inhibition, => induced expression, =| repressed expression, --- binding, -+- dissociation, ..> indirect effect, -/- lost interaction, ... state change.
* EDI_158670 [DRS2]/EDI_025160 [DRS2]/EDI_332110 [DRS2] --- EDI_237500 [TMEM30]
* EDI_158670 [DRS2]/EDI_025160 [DRS2]/EDI_332110 [DRS2] ... Phosphatidylserine
* EDI_231530 [DUSP2S]/EDI_266310 [DUSP2S] -| EDI_289590 [ERK]
* EDI_195980 [PQLC2] ... L-Arginine
* EDI_134820 [VPS11]/EDI_260200 [VPS11]/EDI_336750 [VPS33A] --- EDI_033070 [RAB7A] group (EDI_033070 [RAB7A], EDI_127190 [RAB7A], EDI_095690 [RAB7A], EDI_305880 [RAB7A], EDI_202700 [RAB7A], EDI_138690 [RAB7A], EDI_182650 [RAB7A])

## Genes
* EDI_063170: sphingosine kinase [K04718; EC 2.7.1.91]
* EDI_289590: mitogen-activated protein kinase [K04371; EC 2.7.11.24]
* EDI_231530: dual specificity protein phosphatase [K04459; EC 3.1.3.16, 3.1.3.48]
* EDI_266310: dual specificity protein phosphatase [K04459; EC 3.1.3.16, 3.1.3.48]
* EDI_158670: phospholipid-transporting ATPase [K14802; EC 7.6.2.1]
* EDI_025160: hypothetical protein [K14802; EC 7.6.2.1]
* EDI_332110: phospholipid-transporting ATPase [K14802; EC 7.6.2.1]
* EDI_237500: cell cycle control protein 50B [K26935]
* EDI_099270: RAC GTPase [K04392]
* EDI_043440: RAC GTPase [K04392]
* EDI_241620: RAC GTPase [K04392]
* EDI_093650: hypothetical protein [K04392]
* EDI_012770: GTP-binding protein RHO4 precursor [K04392]
* EDI_065510: GTPase_rho [K04392]
* EDI_271640: GTPase_rho [K04392]
* EDI_202920: Calreticulin precursor [K08057]
* EDI_348940: Calreticulin precursor [K08057]
* EDI_134820: hypothetical protein [K20179]
* EDI_260200: hypothetical protein [K20179]
* EDI_336750: vacuolar protein sorting-associated protein 33A [K20182]
* EDI_033070: hypothetical protein [K07897; EC 3.6.5.2]
* EDI_127190: hypothetical protein [K07897; EC 3.6.5.2]
* EDI_095690: GTP-binding protein yptV5 [K07897; EC 3.6.5.2]
* EDI_305880: GTP-binding protein ypt7 [K07897; EC 3.6.5.2]
* EDI_202700: hypothetical protein [K07897; EC 3.6.5.2]
* EDI_138690: hypothetical protein [K07897; EC 3.6.5.2]
* EDI_182650: hypothetical protein [K07897; EC 3.6.5.2]
* EDI_195980: vacuolar integral membrane protein YDR352W [K23678]
* EDI_168450: arginase [K01476; EC 3.5.3.1]
* EDI_129800: ornithine decarboxylase [K01581; EC 4.1.1.17]
* EDI_315460: 1-O-acylceramide synthase precursor [K06129; EC 3.1.1.5]
* EDI_025400: 1-O-acylceramide synthase precursor [K06129; EC 3.1.1.5]
* EDI_161400: 1-O-acylceramide synthase precursor [K06129; EC 3.1.1.5]

The pathway described above: Efferocytosis - Entamoeba dispar
KEGG pathway edi04148
Class: Cellular Processes > Transport and catabolism
